RNA biosynthesis > transcriptional regulation > GRF-GIF transcription factor complex > cofactor component GIF
Schrenkiella parvula, MapMan bin assignment (PLAZA 5.0)

Identifier: 15.5.50.2
Parent bin: RNA biosynthesis > transcriptional regulation > GRF-GIF transcription factor complex

Genes assigned to this bin (3):
- Sp6g01270
- Sp2g20130
- Sp1g01130
